Ribosome 30S subunit in Candidatus Peribacter riflensis

Genome GCA_001430755.1 (Other_Bacteria); 20 of 21 orthologous groups present.

- RpsA, Ribosomal protein S1 (COG0539): PeribacterA2_0657 (ALM10026.1, 485 aa)
- RpsB, Ribosomal protein S2 (COG0052): PeribacterA2_0278 (ALM09670.1, 245 aa)
- RpsC, Ribosomal protein S3 (COG0092): PeribacterA2_0012 (ALM09410.1, 221 aa)
- RpsD, Ribosomal protein S4 or related protein (COG0522): PeribacterA2_0034 (ALM09432.1, 205 aa)
- RpsE, Ribosomal protein S5 (COG0098): PeribacterA2_0023 (ALM09421.1, 205 aa)
- RpsF, Ribosomal protein S6 (COG0360): PeribacterA2_0905 (ALM10266.1, 184 aa)
- RpsG, Ribosomal protein S7 (COG0049): PeribacterA2_0258 (ALM09650.1, 150 aa)
- RpsH, Ribosomal protein S8 (COG0096): PeribacterA2_0020 (ALM09418.1, 129 aa)
- RpsI, Ribosomal protein S9 (COG0103): PeribacterA2_0038 (ALM09436.1, 136 aa)
- RpsJ, Ribosomal protein S10 (COG0051): PeribacterA2_0232 (ALM09624.1, 163 aa)
- RpsK, Ribosomal protein S11 (COG0100): PeribacterA2_0033 (ALM09431.1, 175 aa)
- RpsL, Ribosomal protein S12 (COG0048): PeribacterA2_0257 (ALM09649.1, 140 aa)
- RpsM, Ribosomal protein S13 (COG0099): PeribacterA2_0032 (ALM09430.1, 126 aa)
- RpsN, Ribosomal protein S14 (COG0199): PeribacterA2_0019 (ALM09417.1, 74 aa)
- RpsO, Ribosomal protein S15P/S13E (COG0184): PeribacterA2_0761 (ALM10126.1, 89 aa)
- RpsP, Ribosomal protein S16 (COG0228): PeribacterA2_0416 (ALM09800.1, 126 aa)
- RpsQ, Ribosomal protein S17 (COG0186): PeribacterA2_0015 (ALM09413.1, 121 aa)
- RpsR, Ribosomal protein S18 (COG0238): PeribacterA2_0906 (ALM10267.1, 81 aa)
- RpsS, Ribosomal protein S19 (COG0185): PeribacterA2_0010 (ALM09408.1, 114 aa)
- RpsT, Ribosomal protein S20 (COG0268): PeribacterA2_0435 (ALM09819.1, 90 aa)
Not found in this genome: RpsU (COG0828)
